# Protein translocation > nucleus > nucleocytoplasmic transport > nuclear pore complex (NPC) > central subcomplex > nucleoporin (NUP54)

Organism: Sequoiadendron giganteum
Source: MapMan bin assignment (PLAZA 5.0)

Genes assigned to this bin (3):
- SEGI_23869
- SEGI_29251
- SEGI_30692

Identifier: 23.5.1.1.6.4
Parent bin: Protein translocation > nucleus > nucleocytoplasmic transport > nuclear pore complex (NPC) > central subcomplex
